Coenzyme F0 biosynthesis in Nocardioides turkmenicus

Class: Cofactor biosynthesis. Proteins placed by automatic annotation (unreviewed entries).

Member: 5-amino-6-(D-ribitylamino)uracil--L-tyrosine 4-hydroxyphenyl transferase (EC 2.5.1.147); 7,8-didemethyl-8-hydroxy-5-deazariboflavin synthase (EC 4.3.1.32). Genes: G5C66_22425 (A0A6M1R5Y2)
  5-amino-6-(D-ribitylamino)uracil + L-tyrosine + S-adenosyl-L-methionine = 5-amino-5-(4-hydroxybenzyl)-6-(D-ribitylimino)-5,6-dihydrouracil + 2-iminoacetate + 5'-deoxyadenosine + L-methionine + H(+) [RHEA:55200]
  5-amino-5-(4-hydroxybenzyl)-6-(D-ribitylimino)-5,6-dihydrouracil + S-adenosyl-L-methionine = 7,8-didemethyl-8-hydroxy-5-deazariboflavin + 5'-deoxyadenosine + L-methionine + NH4(+) + H(+) [RHEA:55204]
